Organism: Rhizoctonia solani AG-1 IB. Proteins placed by automatic annotation (unreviewed entries).

Other members. Genes: RSOLAG1IB_01583 (A0A0B7FC43), RSOLAG1IB_10056 (A0A0B7FX74)

Pathway: fatty acid beta-oxidation (lipid metabolism) in Rhizoctonia solani AG-1 IB.
